Lipoic acid metabolism - Methylacidiphilum infernorum
KEGG pathway min00785
Organism: Methylacidiphilum infernorum (Prokaryotes > Bacteria > Verrucomicrobiota > Methylacidiphilum)
Derived from the reference map by orthology, which does not show that the pathway is active here.
Class: Metabolism > Metabolism of cofactors and vitamins

Pyruvate oxidation, pyruvate => acetyl-CoA (module M00307, complete in this genome)
(1) Pyruvate + Thiamin diphosphate => 2-(alpha-Hydroxyethyl)thiamine diphosphate. Pyruvate + Thiamin diphosphate <=> 2-(alpha-Hydroxyethyl)thiamine diphosphate + CO2 (R00014, EC 1.2.4.1). Catalysed by pyruvate dehydrogenase E1 component subunit alpha: acoA (Minf_1006); pyruvate dehydrogenase E1 component subunit beta: acoB (Minf_1005).
(2) 2-(alpha-Hydroxyethyl)thiamine diphosphate + Enzyme N6-(lipoyl)lysine <=> [Dihydrolipoyllysine-residue acetyltransferase] S-acetyldihydrolipoyllysine + Thiamin diphosphate (R03270, EC 1.2.4.1). Catalysed by pyruvate dehydrogenase E1 component subunit alpha: acoA; pyruvate dehydrogenase E1 component subunit beta: acoB.
(3) [Dihydrolipoyllysine-residue acetyltransferase] S-acetyldihydrolipoyllysine => Acetyl-CoA + Enzyme N6-(dihydrolipoyl)lysine. Acetyl-CoA + Enzyme N6-(dihydrolipoyl)lysine <=> CoA + [Dihydrolipoyllysine-residue acetyltransferase] S-acetyldihydrolipoyllysine (R02569, EC 2.3.1.12). Catalysed by pyruvate dehydrogenase E2 component (dihydrolipoyllysine-residue acetyltransferase): aceF (Minf_1003).
  Alternative to steps 1-3: Pyruvate => Acetyl-CoA. Pyruvate + CoA + NAD+ <=> Acetyl-CoA + CO2 + NADH + H+ (R00209, EC 1.2.1.104). Catalysed by pyruvate dehydrogenase E1 component subunit alpha: acoA; pyruvate dehydrogenase E1 component subunit beta: acoB; dihydrolipoyl dehydrogenase: lpd (Minf_0069), lpd (Minf_1002), lpd (Minf_1201); pyruvate dehydrogenase E2 component (dihydrolipoyllysine-residue acetyltransferase): aceF. Alternatively: 2 Reduced ferredoxin + Acetyl-CoA + CO2 + 2 H+ <=> 2 Oxidized ferredoxin + Pyruvate + CoA (R01196, EC 1.2.7.1). Catalysed by pyruvate-ferredoxin/flavodoxin oxidoreductase: porB (Minf_2386). Alternatively: Pyruvate + CoA + Oxidized flavodoxin <=> Acetyl-CoA + CO2 + Reduced flavodoxin (R10866, EC 1.2.8.1). Catalysed by pyruvate-ferredoxin/flavodoxin oxidoreductase: porB.
(4) Enzyme N6-(dihydrolipoyl)lysine <=> Enzyme N6-(lipoyl)lysine. Enzyme N6-(dihydrolipoyl)lysine + NAD+ <=> Enzyme N6-(lipoyl)lysine + NADH + H+ (R07618, EC 1.8.1.4). Catalysed by dihydrolipoyl dehydrogenase: lpd.

Glycine cleavage system (module M00621, complete in this genome)
(1) Glycine + Lipoylprotein <=> [Protein]-S8-aminomethyldihydrolipoyllysine + CO2 (R03425, EC 1.4.4.2). Catalysed by glycine cleavage system P protein (glycine dehydrogenase): gcvP (Minf_2170).
(2) [Protein]-S8-aminomethyldihydrolipoyllysine + Tetrahydrofolate <=> Dihydrolipoylprotein + 5,10-Methylenetetrahydrofolate + Ammonia (R04125, EC 2.1.2.10). Catalysed by glycine cleavage system T protein (aminomethyltransferase): gcvT (Minf_2167).
(3) Dihydrolipoylprotein <=> Lipoylprotein. Dihydrolipoylprotein + NAD+ <=> Lipoylprotein + NADH + H+ (R03815, EC 1.8.1.4). Catalysed by dihydrolipoyl dehydrogenase: lpd.
(4) From the substrate of step 2: Glycine + Tetrahydrofolate => Ammonia + 5,10-Methylenetetrahydrofolate. Glycine + Tetrahydrofolate + NAD+ <=> 5,10-Methylenetetrahydrofolate + Ammonia + CO2 + NADH + H+ (R01221, EC 1.4.1.27). Catalysed by glycine cleavage system P protein (glycine dehydrogenase): gcvP; dihydrolipoyl dehydrogenase: lpd; glycine cleavage system T protein (aminomethyltransferase): gcvT; glycine cleavage system H protein: gcvH (Minf_2168).

Lipoic acid biosynthesis, plants and bacteria, octanoyl-ACP => dihydrolipoyl-E2/H (module M00881, partly present)
(1) Octanoyl-[acp] => [Lipoyl-carrier protein E2]-N6-octanoyl-L-lysine. Reaction R12427. No gene is listed for this step.
(2) [Lipoyl-carrier protein E2]-N6-octanoyl-L-lysine => Enzyme N6-(dihydrolipoyl)lysine. [Lipoyl-carrier protein E2]-N6-octanoyl-L-lysine + [Fe-S] cluster scaffold protein carrying a [4Fe-4S]2+ cluster + 2 S-Adenosyl-L-methionine + 2 Reduced [2Fe-2S] ferredoxin + 8 H+ <=> Enzyme N6-(dihydrolipoyl)lysine + [Fe-S] cluster scaffold protein + 2 Hydrogen sulfide + 4 Fe2+ + 2 L-Methionine + 2 5'-Deoxyadenosine + 2 Oxidized [2Fe-2S] ferredoxin (R12423, EC 2.8.1.8). Catalysed by lipoyl synthase: lipA (Minf_1525).
(3) From the substrate of step 1: Octanoyl-[acp] => [Glycine cleavage system H]-N6-octanoyl-L-lysine. Octanoyl-[acp] + Glycine cleavage system H <=> [Glycine cleavage system H]-N6-octanoyl-L-lysine + Acyl-carrier protein (R12428, EC 2.3.1.181). Catalysed by lipoyl(octanoyl) transferase: lplA (Minf_1759).
(4) [Glycine cleavage system H]-N6-octanoyl-L-lysine => Dihydrolipoylprotein. [Glycine cleavage system H]-N6-octanoyl-L-lysine + [Fe-S] cluster scaffold protein carrying a [4Fe-4S]2+ cluster + 2 S-Adenosyl-L-methionine + 2 Reduced [2Fe-2S] ferredoxin + 8 H+ <=> Dihydrolipoylprotein + [Fe-S] cluster scaffold protein + 2 Hydrogen sulfide + 4 Fe2+ + 2 L-Methionine + 2 5'-Deoxyadenosine + 2 Oxidized [2Fe-2S] ferredoxin (R12424, EC 2.8.1.8). Catalysed by lipoyl synthase: lipA.

Further reactions
  2-Oxoglutarate + Thiamin diphosphate => 3-Carboxy-1-hydroxypropyl-ThPP. 2-Oxoglutarate + Thiamin diphosphate <=> 3-Carboxy-1-hydroxypropyl-ThPP + CO2 (R00621, EC 1.2.4.2). Catalysed by 2-oxoglutarate dehydrogenase E1 component: sucA (Minf_0067).
  3-Carboxy-1-hydroxypropyl-ThPP + Enzyme N6-(lipoyl)lysine <=> [Dihydrolipoyllysine-residue succinyltransferase] S-succinyldihydrolipoyllysine + Thiamin diphosphate (R03316, EC 1.2.4.2). Catalysed by 2-oxoglutarate dehydrogenase E1 component: sucA.
  [Dihydrolipoyllysine-residue succinyltransferase] S-glutaryldihydrolipoyllysine => Enzyme N6-(dihydrolipoyl)lysine + Glutaryl-CoA. Glutaryl-CoA + Enzyme N6-(dihydrolipoyl)lysine <=> CoA + [Dihydrolipoyllysine-residue succinyltransferase] S-glutaryldihydrolipoyllysine (R02571, EC 2.3.1.61). Catalysed by 2-oxoglutarate dehydrogenase E2 component (dihydrolipoamide succinyltransferase): aceF (Minf_0068).
  [Dihydrolipoyllysine-residue succinyltransferase] S-succinyldihydrolipoyllysine => Succinyl-CoA + Enzyme N6-(dihydrolipoyl)lysine. Succinyl-CoA + Enzyme N6-(dihydrolipoyl)lysine <=> CoA + [Dihydrolipoyllysine-residue succinyltransferase] S-succinyldihydrolipoyllysine (R02570, EC 2.3.1.61). Catalysed by 2-oxoglutarate dehydrogenase E2 component (dihydrolipoamide succinyltransferase): aceF.

Modules complete in this genome
  Glycine cleavage system (M00621)
  Pyruvate oxidation, pyruvate => acetyl-CoA (M00307)
